MapMan bin: Lipid metabolism > glycerolipid biosynthesis > phosphatidylcholine > phosphotidyl-base N-methyltransferase
Species: Oryza sativa Kitaake
Database: MapMan bin assignment (PLAZA 5.0)
Identifier: 5.2.5.2
Parent bin: Lipid metabolism > glycerolipid biosynthesis > phosphatidylcholine

Genes assigned to this bin (1):
- OsKitaake02g244400
